MapMan bin: Carbohydrate metabolism > nucleotide sugar biosynthesis > nucleotide rhamnose biosynthesis > UDP-L-rhamnose synthase (RHM)
Species: Tripterygium wilfordii
Database: MapMan bin assignment (PLAZA 5.0)
Identifier: 3.13.6.1
Parent bin: Carbohydrate metabolism > nucleotide sugar biosynthesis > nucleotide rhamnose biosynthesis

Genes assigned to this bin (4):
- TWI63G0218
- TWI32G1127
- TWI38G1922
- TWI39G0085
